A KEGG organism pathway
Organism: Suncus etruscus (white-toothed pygmy shrew) (Eukaryotes > Animals > Mammals > Eulipotyphla)
Genes are placed on KEGG's reference pathway by orthology. The organism may not use every step.

Interactions and regulation (reference wiring, genes placed by orthology)
- TNF activates TNFRSF1A.
- TNFRSF1A activates NSMAF and TRADD.
- TRADD activates TRAF2.
- TRAF2 indirectly activates SPHK2.
- NSMAF activates SMPD2.
- Peroxynitrite indirectly activates SMPD1.
- Adenosine activates ADORA1 group (ADORA1, ADORA3, BDKRB2, OPRD1).
- ADORA1 group activates GNAI3/GNAI2/GNAI1.
- GNAI3/GNAI2/GNAI1 activates PLCB1 group (PLCB1, PLCB3, PLCB4, PLCB2).
- PLCB1 group indirectly activates PRKCE.
- PRKCE activates SPHK2.
- FCER1A/MS4A2 binds FYN.
- FYN activates GAB2.
- GAB2 activates PIK3CD group (PIK3CD, PIK3CB, PIK3CA, PIK3R1, PIK3R3, PIK3R2).
- PIK3CD group activates Phosphatidylinositol-3,4,5-trisphosphate.
- Phosphatidylinositol-3,4,5-trisphosphate activates PLD1/PLD2.
- PLD1/PLD2 activates SPHK2.
- N-Acylsphingosine activates CTSD, MAP3K5, PRKCZ and PPP2CB group (PPP2CB, PPP2CA, PPP2R1B, PPP2R1A, PPP2R2A, PPP2R2B, PPP2R2C, PPP2R2D, PPP2R3C, PPP2R3B, PPP2R3A, PPP2R5D, PPP2R5C, PPP2R5A, PPP2R5E, PPP2R5B, 125997295 [PPP2R5]).
- MAP3K5 activates MAPK9/MAPK10/MAPK8 and MAPK14 group (MAPK14, MAPK13, MAPK11, MAPK12).
- MAPK14 group indirectly activates BAX.
- MAPK14 group inhibits AKT3/AKT2/AKT1.
- AKT3/AKT2/AKT1 activates BCL2.
- BCL2 binds TP53.
- MAPK9/MAPK10/MAPK8 indirectly activates BAX.
- CTSD indirectly activates BID.
- BID activates BAX.
- PRKCZ inhibits AKT3/AKT2/AKT1.
- PPP2CB group inhibits AKT3/AKT2/AKT1 and BCL2 by dephosphorylation.
- KNG1 activates ADORA1 group.
- MAPK3/MAPK1 activates SPHK2.
- Sphingosine 1-phosphate activates S1PR1, S1PR2, S1PR3, S1PR4 and S1PR5.
- S1PR2 activates GNAI3/GNAI2/GNAI1, 126003511 [GNAQ] and GNA12/GNA13.
- GNAI3/GNAI2/GNAI1 activates HRAS/KRAS/NRAS and PIK3CD group.
- HRAS/KRAS/NRAS activates RAF1.
- RAF1 activates MAP2K1/MAP2K2 by phosphorylation.
- MAP2K1/MAP2K2 activates MAPK3/MAPK1 by phosphorylation.
- PIK3CD group activates RAC1/RAC2/RAC3.
- Phosphatidylinositol-3,4,5-trisphosphate activates PDPK1.
- PDPK1 activates AKT3/AKT2/AKT1.
- AKT3/AKT2/AKT1 activates NOS3 by phosphorylation.
- NOS3 activates Nitric oxide.
- PLCB1 group activates D-myo-Inositol 1,4,5-trisphosphate and Diacylglycerol.
- Diacylglycerol activates PRKCA/PRKCB/PRKCG.
- 126003511 [GNAQ] activates PLCB1 group.
- GNA12/GNA13 activates RHOA.
- RHOA activates ROCK1/ROCK2.
- ROCK1/ROCK2 activates PTEN and NFKB1/RELA.
- S1PR1 activates GNAI3/GNAI2/GNAI1.
- S1PR5 activates GNAI3/GNAI2/GNAI1 and GNA12/GNA13.
- S1PR3 activates GNAI3/GNAI2/GNAI1, 126003511 [GNAQ] and GNA12/GNA13.
- S1PR4 activates GNAI3/GNAI2/GNAI1 and GNA12/GNA13.

Genes
- 126003378: serine palmitoyltransferase 1 [K00654; EC 2.3.1.50]
- SPTLC2 (126004007): serine palmitoyltransferase 2 [K00654; EC 2.3.1.50]
- 126004480: serine palmitoyltransferase 1-like [K00654; EC 2.3.1.50]
- SPTLC3 (126010751): serine palmitoyltransferase 3 [K00654; EC 2.3.1.50]
- 126032126: serine palmitoyltransferase 1-like [K00654; EC 2.3.1.50]
- PIK3CD (126011501): phosphatidylinositol 4,5-bisphosphate 3-kinase catalytic subunit delta isoform [K00922; EC 2.7.1.153]
- PIK3CB (126012035): phosphatidylinositol 4,5-bisphosphate 3-kinase catalytic subunit beta isoform [K00922; EC 2.7.1.153]
- PIK3CA (126012036): phosphatidylinositol 4,5-bisphosphate 3-kinase catalytic subunit alpha isoform [K00922; EC 2.7.1.153]
- PTEN (125995101): phosphatidylinositol 3,4,5-trisphosphate 3-phosphatase and dual-specificity protein phosphatase PTEN [K01110; EC 3.1.3.16, 3.1.3.48, 3.1.3.67]
- PLD1 (126011919): phospholipase D1 [K01115; EC 3.1.4.4]
- PLD2 (126012160): phospholipase D2 [K01115; EC 3.1.4.4]
- CTSD (126019064): cathepsin D isoform X1 [K01379; EC 3.4.23.5]
- ACER2 (126002835): LOW QUALITY PROTEIN: alkaline ceramidase 2 [K01441; EC 3.5.1.23]
- ACER1 (126030535): alkaline ceramidase 1 [K01441; EC 3.5.1.23]
- SGPL1 (126030876): sphingosine-1-phosphate lyase 1 isoform X1 [K01634; EC 4.1.2.27]
- BAX (126027215): apoptosis regulator BAX isoform X1 [K02159]
- BCL2 (126020600): apoptosis regulator Bcl-2 [K02161]
- NFKB1 (126027544): nuclear factor NF-kappa-B p105 subunit [K02580]
- PIK3R1 (126001552): LOW QUALITY PROTEIN: phosphatidylinositol 3-kinase regulatory subunit alpha [K02649]
- PIK3R3 (126011086): phosphatidylinositol 3-kinase regulatory subunit gamma isoform X1 [K02649]
- PIK3R2 (126030200): phosphatidylinositol 3-kinase regulatory subunit beta [K02649]
- PRKCA (126017297): protein kinase C alpha type [K02677; EC 2.7.11.13]
- HRAS (126019084): GTPase HRas [K02833]
- TNF (125996221): tumor necrosis factor [K03156]
- TNFRSF1A (126006951): LOW QUALITY PROTEIN: tumor necrosis factor receptor superfamily member 1A [K03158]
- TRADD (126027480): tumor necrosis factor receptor type 1-associated DEATH domain protein [K03171]
- TRAF2 (126009254): TNF receptor-associated factor 2 [K03173; EC 2.3.2.27]
- PPP2R1B (126016114): serine/threonine-protein phosphatase 2A 65 kDa regulatory subunit A beta isoform [K03456]
- PPP2R1A (126027984): serine/threonine-protein phosphatase 2A 65 kDa regulatory subunit A alpha isoform [K03456]
- KNG1 (126011862): LOW QUALITY PROTEIN: kininogen-1 [K03898]
- BDKRB2 (126003583): B2 bradykinin receptor [K03916]
- OPRD1 (126011195): delta-type opioid receptor [K04213]
- ADORA1 (126004205): adenosine receptor A1 [K04265]
- ADORA3 (125997332): adenosine receptor A3 [K04268]
- S1PR1 (125997140): LOW QUALITY PROTEIN: sphingosine 1-phosphate receptor 1 [K04288]
- S1PR3 (126003385): sphingosine 1-phosphate receptor 3 [K04290]
- S1PR2 (126030348): sphingosine 1-phosphate receptor 2 [K04292]
- S1PR4 (126030439): sphingosine 1-phosphate receptor 4 [K04293]
- S1PR5 (126030276): sphingosine 1-phosphate receptor 5 [K04295]
- GNA12 (126030440): guanine nucleotide-binding protein subunit alpha-12 [K04346]
- PPP2R2A (126003303): serine/threonine-protein phosphatase 2A 55 kDa regulatory subunit B alpha isoform isoform X1 [K04354]
- PPP2R2B (126006109): serine/threonine-protein phosphatase 2A 55 kDa regulatory subunit B beta isoform isoform X1 [K04354]
- PPP2R2C (126020954): protein phosphatase 2, regulatory subunit B, gamma isoform X1 [K04354]
- PPP2R2D (126033612): serine/threonine-protein phosphatase 2A 55 kDa regulatory subunit B delta isoform [K04354]
- RAF1 (125998044): RAF proto-oncogene serine/threonine-protein kinase isoform X1 [K04366; EC 2.7.11.1]
- MAP2K1 (126021920): dual specificity mitogen-activated protein kinase kinase 1 [K04368; EC 2.7.12.2]
- MAP2K2 (126029670): dual specificity mitogen-activated protein kinase kinase 2 [K04369; EC 2.7.12.2]
- MAPK3 (126029893): mitogen-activated protein kinase 3 [K04371; EC 2.7.11.24]
- MAPK1 (126033704): mitogen-activated protein kinase 1 [K04371; EC 2.7.11.24]
- PPP2CB (126006854): serine/threonine-protein phosphatase 2A catalytic subunit beta isoform [K04382; EC 3.1.3.16]
- PPP2CA (126027762): serine/threonine-protein phosphatase 2A catalytic subunit alpha isoform [K04382; EC 3.1.3.16]
- RAC1 (126030488): ras-related C3 botulinum toxin substrate 1 isoform X1 [K04392]
- MAP3K5 (126029694): mitogen-activated protein kinase kinase kinase 5 [K04426; EC 2.7.11.25]
- MAPK9 (126015663): mitogen-activated protein kinase 9 isoform X1 [K04440; EC 2.7.11.24]
- MAPK10 (126032054): mitogen-activated protein kinase 10 isoform X1 [K04440; EC 2.7.11.24]
- MAPK8 (126033690): mitogen-activated protein kinase 8 isoform X1 [K04440; EC 2.7.11.24]
- MAPK14 (125996324): mitogen-activated protein kinase 14 isoform X1 [K04441; EC 2.7.11.24]
- MAPK13 (125996366): mitogen-activated protein kinase 13 [K04441; EC 2.7.11.24]
- MAPK11 (126006273): mitogen-activated protein kinase 11 [K04441; EC 2.7.11.24]
- MAPK12 (126006370): mitogen-activated protein kinase 12 [K04441; EC 2.7.11.24]
- TP53 (125998025): LOW QUALITY PROTEIN: cellular tumor antigen p53 [K04451]
- AKT3 (126013417): RAC-gamma serine/threonine-protein kinase isoform X1 [K04456; EC 2.7.11.1]
- AKT2 (126028133): RAC-beta serine/threonine-protein kinase [K04456; EC 2.7.11.1]
- AKT1 (126033346): RAC-alpha serine/threonine-protein kinase [K04456; EC 2.7.11.1]
- RHOA (126014129): LOW QUALITY PROTEIN: transforming protein RhoA [K04513]
- ROCK1 (126003668): rho-associated protein kinase 1 [K04514; EC 2.7.11.39]
- GNAI3 (125997317): guanine nucleotide-binding protein G(i) subunit alpha-3 [K04630]
- GNAI2 (126014071): guanine nucleotide-binding protein G(i) subunit alpha-2 [K04630]
- GNAI1 (126022872): guanine nucleotide-binding protein G(i) subunit alpha-1 [K04630]
- 126003511: guanine nucleotide-binding protein G(q) subunit alpha [K04634]
- GNA13 (126018343): guanine nucleotide-binding protein subunit alpha-13 isoform X1 [K04639]
- CERS1 (126030304): ceramide synthase 1 [K04710; EC 2.3.1.299]
- DEGS2 (126003595): sphingolipid delta(4)-desaturase/C4-monooxygenase DES2 [K04712; EC 1.14.19.17, 1.14.18.5]
- DEGS1 (126013456): sphingolipid delta(4)-desaturase DES1 [K04712; EC 1.14.19.17, 1.14.18.5]
- 126013457: sphingolipid delta(4)-desaturase DES1-like [K04712; EC 1.14.19.17, 1.14.18.5]
- SGMS1 (125995120): LOW QUALITY PROTEIN: phosphatidylcholine:ceramide cholinephosphotransferase 1 [K04714; EC 2.7.8.27, 2.7.8.48, 3.1.4.62]
- SGMS2 (126027897): phosphatidylcholine:ceramide cholinephosphotransferase 2 [K04714; EC 2.7.8.27, 2.7.8.48, 3.1.4.62]
- SGPP2 (126000985): sphingosine-1-phosphate phosphatase 2 isoform X1 [K04717; EC 3.1.3.114]
- SPHK2 (126027311): sphingosine kinase 2 [K04718; EC 2.7.1.91]
- BID (126022683): BH3-interacting domain death agonist [K04726]
- RELA (126019025): transcription factor p65 [K04735]
- ABCC1 (126030988): multidrug resistance-associated protein 1 [K05665; EC 7.6.2.3]
- FYN (126005876): tyrosine-protein kinase Fyn isoform X1 [K05703; EC 2.7.10.2]
- PLCB1 (126017277): 1-phosphatidylinositol 4,5-bisphosphate phosphodiesterase beta-1 isoform X1 [K05858; EC 3.1.4.11]
- PLCB3 (126017588): 1-phosphatidylinositol 4,5-bisphosphate phosphodiesterase beta-3 [K05858; EC 3.1.4.11]
- PLCB4 (126018105): 1-phosphatidylinositol 4,5-bisphosphate phosphodiesterase beta-4 isoform X1 [K05858; EC 3.1.4.11]
- PLCB2 (126024570): 1-phosphatidylinositol 4,5-bisphosphate phosphodiesterase beta-2 [K05858; EC 3.1.4.11]
- PDPK1 (126001240): 3-phosphoinositide-dependent protein kinase 1 isoform X1 [K06276; EC 2.7.11.1]
- KRAS (126022823): GTPase KRas isoform X1 [K07827]
- NRAS (125997372): GTPase NRas [K07828]
- RAC2 (126006381): ras-related C3 botulinum toxin substrate 2 [K07860]
- RAC3 (126013731): ras-related C3 botulinum toxin substrate 3 [K07861]
- FCER1A (126014321): high affinity immunoglobulin epsilon receptor subunit alpha [K08089]
- MS4A2 (126018754): high affinity immunoglobulin epsilon receptor subunit beta [K08090]
- GAB2 (126018145): GRB2-associated-binding protein 2 [K08091]
- PPP2R3C (125998609): LOW QUALITY PROTEIN: serine/threonine-protein phosphatase 2A regulatory subunit B'' subunit gamma [K11583]
- PPP2R3B (126000642): serine/threonine-protein phosphatase 2A regulatory subunit B'' subunit beta [K11583]
- PPP2R3A (126012121): serine/threonine-protein phosphatase 2A regulatory subunit B'' subunit alpha [K11583]
- PPP2R5D (125995970): serine/threonine-protein phosphatase 2A 56 kDa regulatory subunit delta isoform [K11584]
- 125997295: serine/threonine-protein phosphatase 2A 56 kDa regulatory subunit gamma isoform-like [K11584]
- PPP2R5C (126003555): serine/threonine-protein phosphatase 2A 56 kDa regulatory subunit gamma isoform isoform X1 [K11584]
- PPP2R5A (126003563): serine/threonine-protein phosphatase 2A 56 kDa regulatory subunit alpha isoform [K11584]
- PPP2R5E (126004025): serine/threonine-protein phosphatase 2A 56 kDa regulatory subunit epsilon isoform [K11584]
- PPP2R5B (126018881): serine/threonine-protein phosphatase 2A 56 kDa regulatory subunit beta isoform [K11584]
- ASAH1 (126006838): acid ceramidase isoform X1 [K12348; EC 3.5.1.23]
- 125995115: neutral ceramidase-like [K12349; EC 3.5.1.23]
- 125995117: neutral ceramidase-like [K12349; EC 3.5.1.23]
- SMPD1 (126018147): sphingomyelin phosphodiesterase [K12350; EC 3.1.4.12]
- SMPD2 (126005884): sphingomyelin phosphodiesterase 2 [K12351; EC 3.1.4.12]
- NOS3 (126021768): nitric oxide synthase, endothelial [K13242; EC 1.14.13.39]
- ROCK2 (126024093): rho-associated protein kinase 2 [K17388; EC 2.7.11.39]
- PRKCE (126023927): protein kinase C epsilon type isoform X1 [K18050; EC 2.7.11.13]
- PRKCZ (126010949): protein kinase C zeta type [K18952; EC 2.7.11.13]
- NSMAF (126020471): factor associated with neutral sphingomyelinase activation [K18953]
- PRKCB (126030861): protein kinase C beta type isoform X1 [K19662; EC 2.7.11.13]
- PRKCG (126027978): protein kinase C gamma type [K19663; EC 2.7.11.13]
- 126001797: LOW QUALITY PROTEIN: ceramide synthase 5-like [K23727; EC 2.3.1.291]
- CERS6 (126009167): ceramide synthase 6 [K23727; EC 2.3.1.291]
- CERS5 (126022550): ceramide synthase 5 isoform X1 [K23727; EC 2.3.1.291]
- CERS2 (125997539): LOW QUALITY PROTEIN: ceramide synthase 2 [K24621; EC 2.3.1.297]
- 126030085: ceramide synthase 4-like [K24621; EC 2.3.1.297]
- 126030086: ceramide synthase 4-like [K24621; EC 2.3.1.297]
- 126030087: ceramide synthase 4-like [K24621; EC 2.3.1.297]
- 126030090: ceramide synthase 4-like [K24621; EC 2.3.1.297]
- 126031161: ceramide synthase 4-like [K24621; EC 2.3.1.297]
- 126031201: ceramide synthase 4-like [K24621; EC 2.3.1.297]
- 126031343: ceramide synthase 4-like [K24621; EC 2.3.1.297]
- CERS3 (126021837): ceramide synthase 3 [K24622; EC 2.3.1.297, 2.3.1.298]
- SPTSSA (125998993): serine palmitoyltransferase small subunit [K26384]
- SPTSSB (126011783): serine palmitoyltransferase small subunit [K26384]

This pathway is Sphingolipid signaling pathway - Suncus etruscus (white-toothed pygmy shrew).
KEGG pathway setr04071
Class: Environmental Information Processing > Signal transduction

Sphingomyelin (SM) and its metabolic products are now known to have second messenger functions in a variety of cellular signaling pathways. Particularly, the sphingolipid metabolites, ceramide (Cer) and sphingosine-1-phosphate (S1P), have emerged as a new class of potent bioactive molecules. Ceramide can be generated de novo or by hydrolysis of membrane sphingomyelin by sphingomyelinase (SMase). Ceramide is subsequently metabolized by ceramidase to generate sphingosine (Sph) which in turn produces S1P through phosphorylation by sphingosine kinases 1 and 2 (SphK1, 2). Both ceramide and S1P regulate cellular responses to stress, with generally opposing effects. S1P functions as a growth and survival factor, acting as a ligand for a family of G protein-coupled receptors, whereas ceramide activates intrinsic and extrinsic apoptotic pathways through receptor-independent mechanisms.
